Organism: Franconibacter pulveris. Proteins placed by automatic annotation (unreviewed entries).

Sub-pathway: glutathione from L-cysteine and L-glutamate
Step 1 of 2: glutamate--cysteine ligase (EC 6.3.2.2). Genes: gshA (ACH50_06745, A0A0J8VQF6)
  L-cysteine + L-glutamate + ATP = gamma-L-glutamyl-L-cysteine + ADP + phosphate + H(+) [RHEA:13285]
Step 2 of 2: glutathione synthase (EC 6.3.2.3). Genes: gshB (ACH50_10400, A0A0J8VPX9)
  gamma-L-glutamyl-L-cysteine + glycine + ATP = glutathione + ADP + phosphate + H(+) [RHEA:13557]

Pathway: glutathione biosynthesis (sulfur metabolism) in Franconibacter pulveris.
